Coenzyme F0 biosynthesis in candidate division MSBL1 archaeon SCGC-AAA259I09

Class: Cofactor biosynthesis. Proteins placed by automatic annotation (unreviewed entries).

Member: 5-amino-6-(D-ribitylamino)uracil--L-tyrosine 4-hydroxyphenyl transferase (EC 2.5.1.147). Genes: cofH (AKJ37_07080, A0A133ULM9)
  5-amino-6-(D-ribitylamino)uracil + L-tyrosine + S-adenosyl-L-methionine = 5-amino-5-(4-hydroxybenzyl)-6-(D-ribitylimino)-5,6-dihydrouracil + 2-iminoacetate + 5'-deoxyadenosine + L-methionine + H(+) [RHEA:55200]
Member: 7,8-didemethyl-8-hydroxy-5-deazariboflavin synthase (EC 4.3.1.32). Genes: cofG (AKJ37_07075, A0A133ULG4)
  5-amino-5-(4-hydroxybenzyl)-6-(D-ribitylimino)-5,6-dihydrouracil + S-adenosyl-L-methionine = 7,8-didemethyl-8-hydroxy-5-deazariboflavin + 5'-deoxyadenosine + L-methionine + NH4(+) + H(+) [RHEA:55204]
